Organism: Adlercreutzia equolifaciens subsp. celatus DSM 18785. Proteins placed by automatic annotation (unreviewed entries).

Sub-pathway: L-leucine from 3-methyl-2-oxobutanoate
Step 1 of 4: 2-isopropylmalate synthase (EC 2.3.3.13). Genes: leuA (DMP10_10825, A0A3N0ANX2)
  3-methyl-2-oxobutanoate + acetyl-CoA + H2O = (2S)-2-isopropylmalate + CoA + H(+) [RHEA:21524]
Step 2 of 4: 3-isopropylmalate dehydratase (EC 4.2.1.33). Genes: leuC (DMP10_09395, A0A3N0AQ79), leuD (DMP10_09390, A0A3N0AQH2)
  (2R,3S)-3-isopropylmalate = (2S)-2-isopropylmalate [RHEA:32287]
Step 3 of 4: 3-isopropylmalate dehydrogenase (EC 1.1.1.85). Genes: leuB (DMP10_09385, A0A3N0AQ80)
  (2R,3S)-3-isopropylmalate + NAD(+) = 4-methyl-2-oxopentanoate + CO2 + NADH [RHEA:32271]
Step 4 of 4: branched-chain-amino-acid transaminase (EC 2.6.1.42). Genes: ilvE (DMP10_00885, A0A3N0AZ58)
  L-isoleucine + 2-oxoglutarate = (S)-3-methyl-2-oxopentanoate + L-glutamate [RHEA:24801]
  L-valine + 2-oxoglutarate = 3-methyl-2-oxobutanoate + L-glutamate [RHEA:24813]
  L-leucine + 2-oxoglutarate = 4-methyl-2-oxopentanoate + L-glutamate [RHEA:18321]

Pathway: L-leucine biosynthesis (amino-acid biosynthesis) in Adlercreutzia equolifaciens subsp. celatus DSM 18785.
